Gut microbiome atlas model msp_0441: Folate biosynthesis
Organism: unclassified Roseburia (metagenomic species pangenome msp_0441)
12 reactions.
The model file names no subsystems; reactions are grouped by the subsystem or pathway that their identifiers have in BiGG, VMH, KEGG or MetaCyc, so a group may be only a fragment of its pathway.

reaction | equation | compartment | EC | gene rule | PMID
rxn00302: GTP 7,8-8,9-dihydrolase | H2O + GTP => Formamidopyrimidine nucleoside triphosphate | cytosol | 3.5.4.16 | - | -
rxn03419: Formamidopyrimidine nucleoside triphosphate 7,8-8,9-dihydrolase | H2O + Formamidopyrimidine nucleoside triphosphate <=> Formate + H+ + 2,5-Diaminopyrimidine nucleoside triphosphate | cytosol | 3.5.4.16 | - | -
rxn03421: GTP 7,8-8,9-dihydrolase | 2,5-Diaminopyrimidine nucleoside triphosphate <=> 2,5-Diamino-6-(5'-triphosphoryl-3',4'-trihydroxy-2'-oxopentyl)- amino-4-oxopyrimidine | cytosol | 3.5.4.16, 6.-.-.- | - | -
rxn03174: 2-Amino-4-hydroxy-6-(erythro-1,2,3-trihydroxypropyl) | 2,5-Diamino-6-(5'-triphosphoryl-3',4'-trihydroxy-2'-oxopentyl)- amino-4-oxopyrimidine => H2O + 7,8-Dihydroneopterin 3'-triphosphate | cytosol | 3.5.4.16 | - | -
rxn03167: 2-Amino-4-hydroxy-6-(erythro-1,2,3-trihydroxypropyl) | 3 H2O + 7,8-Dihydroneopterin 3'-triphosphate => 3 Phosphate + 3 H+ + Dihydroneopterin | cytosol | 3.1.3.1 | - | -
rxn02504: 2-Amino-4-hydroxy-6-(D-erythro-1,2,3-trihydroxypropyl)-7,8- | Dihydroneopterin <=> Glycolaldehyde + 6-hydroxymethyl dihydropterin | cytosol | 4.1.2.25 | - | -
rxn02200: 2-Amino-4-hydroxy-6-hydroxymethyl-7,8-dihydropteridine:4- | ABEE + 6-hydroxymethyl dihydropterin => H2O + Dihydropteroate | cytosol | 2.5.1.15 | - | -
rxn01603: 7,8-dihydropteroate:L-glutamate ligase (ADP-forming) | ATP + L-Glutamate + Dihydropteroate => ADP + Phosphate + H+ + Dihydrofolate | cytosol | 6.3.2.12, 6.3.2.17 | - | -
rxn02503: ATP:2-amino-4-hydroxy-6-hydroxymethyl-7,8-dihydropteridine | ATP + 6-hydroxymethyl dihydropterin => AMP + 2-Amino-4-hydroxy-6-hydroxymethyl-7-8-dihydropteridinediphosphate | cytosol | 2.7.6.3 | - | -
rxn02201: 2-Amino-4-hydroxy-6-hydroxymethyl-7,8-dihydropteridine- | ABEE + 2-Amino-4-hydroxy-6-hydroxymethyl-7-8-dihydropteridinediphosphate => PPi + Dihydropteroate | cytosol | 2.5.1.15 | - | -
rxn01257: chorismate:L-glutamine aminotransferase | L-Glutamine + Chorismate => L-Glutamate + ADC | cytosol | 2.6.1.85 | - | -
rxn00689: Tetrahydrofolate:L-glutamate gamma-ligase (ADP-forming) | ATP + L-Glutamate + Tetrahydrofolate => ADP + Phosphate + H+ + THF-L-glutamate | cytosol | 6.3.2.17 | - | -